Protein biosynthesis > organelle machinery > mitochondrial ribosome > small ribosomal subunit proteome > component mtRPS21 or psRPS21
Chenopodium quinoa, MapMan bin assignment (PLAZA 5.0)

Identifier: 17.7.1.2.18
Parent bin: Protein biosynthesis > organelle machinery > mitochondrial ribosome > small ribosomal subunit proteome

Genes assigned to this bin (4):
- AUR62017813
- LOC110681909 (30S ribosomal protein S21, chloroplastic-like)
- LOC110687896 (30S ribosomal protein S21, chloroplastic-like)
- LOC110726814 (30S ribosomal protein S21, chloroplastic-like)
